5-phospho-alpha-D-ribose 1-diphosphate biosynthesis in Parvularcula mediterranea

Class: Metabolic intermediate biosynthesis. Proteins placed by automatic annotation (unreviewed entries).

Sub-pathway: 5-phospho-alpha-D-ribose 1-diphosphate from D-ribose 5-phosphate (route I)
Step 1 of 1: ribose-phosphate diphosphokinase (EC 2.7.6.1). Genes: prs (HK107_08575, A0A7Y3W5J1)
  D-ribose 5-phosphate + ATP = 5-phospho-alpha-D-ribose 1-diphosphate + AMP + H(+) [RHEA:15609]
